Organism: Pricia antarctica. Proteins placed by automatic annotation (unreviewed entries).

Member: D-alanine--D-alanine ligase (EC 6.3.2.4). Genes: ddl (SAMN05421636_108129, A0A1G7GGK6)
  2 D-alanine + ATP = D-alanyl-D-alanine + ADP + phosphate + H(+) [RHEA:11224]
Member: UDP-N-acetylmuramate dehydrogenase (EC 1.3.1.98). Genes: murB (SAMN05421636_108149, A0A1G7GHT7)
  UDP-N-acetyl-alpha-D-muramate + NADP(+) = UDP-N-acetyl-3-O-(1-carboxyvinyl)-alpha-D-glucosamine + NADPH + H(+) [RHEA:12248]
Member: glutamate racemase (EC 5.1.1.3). Genes: murI (SAMN05421636_108290, A0A1G7GU45)
  L-glutamate = D-glutamate [RHEA:12813]
Member: UDP-N-acetylmuramoyl-L-alanine--D-glutamate ligase (EC 6.3.2.9). Genes: murD (SAMN05421636_108202, A0A1G7GLW9)
  UDP-N-acetyl-alpha-D-muramoyl-L-alanine + D-glutamate + ATP = UDP-N-acetyl-alpha-D-muramoyl-L-alanyl-D-glutamate + ADP + phosphate + H(+) [RHEA:16429]
Member: UDP-N-acetylglucosamine 1-carboxyvinyltransferase (EC 2.5.1.7). Genes: murA (SAMN05421636_10749, A0A1G7FBT4)
  phosphoenolpyruvate + UDP-N-acetyl-alpha-D-glucosamine = UDP-N-acetyl-3-O-(1-carboxyvinyl)-alpha-D-glucosamine + phosphate [RHEA:18681]
Member: UDP-N-acetylmuramate--L-alanine ligase (EC 6.3.2.8). Genes: murC (SAMN05421636_108199, A0A1G7GLM1)
  UDP-N-acetyl-alpha-D-muramate + L-alanine + ATP = UDP-N-acetyl-alpha-D-muramoyl-L-alanine + ADP + phosphate + H(+) [RHEA:23372]
Member: UDP-N-acetylmuramoyl-L-alanyl-D-glutamate--2,6-diaminopimelate ligase (EC 6.3.2.13). Genes: murE (SAMN05421636_108204, A0A1G7GM30)
  UDP-N-acetyl-alpha-D-muramoyl-L-alanyl-D-glutamate + meso-2,6-diaminopimelate + ATP = UDP-N-acetyl-alpha-D-muramoyl-L-alanyl-gamma-D-glutamyl-meso-2,6-diaminopimelate + ADP + phosphate + H(+) [RHEA:23676]
Member: UDP-N-acetylmuramoyl-tripeptide--D-alanyl-D-alanine ligase (EC 6.3.2.10). Genes: murF (SAMN05421636_108305, A0A1G7GVC8)
  D-alanyl-D-alanine + UDP-N-acetyl-alpha-D-muramoyl-L-alanyl-gamma-D-glutamyl-meso-2,6-diaminopimelate + ATP = UDP-N-acetyl-alpha-D-muramoyl-L-alanyl-gamma-D-glutamyl-meso-2,6-diaminopimeloyl-D-alanyl-D-alanine + ADP + phosphate + H(+) [RHEA:28374]
Member: phospho-N-acetylmuramoyl-pentapeptide-transferase (EC 2.7.8.13). Genes: mraY (SAMN05421636_108203, A0A1G7GM20)
  UDP-N-acetyl-alpha-D-muramoyl-L-alanyl-gamma-D-glutamyl-meso-2,6-diaminopimeloyl-D-alanyl-D-alanine + di-trans,octa-cis-undecaprenyl phosphate = di-trans,octa-cis-undecaprenyl diphospho-N-acetyl-alpha-D-muramoyl-L-alanyl-D-glutamyl-meso-2,6-diaminopimeloyl-D-alanyl-D-alanine + UMP [RHEA:28386]
Member: undecaprenyldiphospho-muramoylpentapeptide beta-N-acetylglucosaminyltransferase (EC 2.4.1.227). Genes: murG (SAMN05421636_108200, A0A1G7GLT2)
  di-trans,octa-cis-undecaprenyl diphospho-N-acetyl-alpha-D-muramoyl-L-alanyl-D-glutamyl-meso-2,6-diaminopimeloyl-D-alanyl-D-alanine + UDP-N-acetyl-alpha-D-glucosamine = di-trans,octa-cis-undecaprenyl diphospho-[N-acetyl-alpha-D-glucosaminyl-(1->4)]-N-acetyl-alpha-D-muramoyl-L-alanyl-D-glutamyl-meso-2,6-diaminopimeloyl-D-alanyl-D-alanine + UDP + H(+) [RHEA:31227]
Other members. Genes: SAMN05421636_104406 (A0A1G7C3U2)

Pathway: peptidoglycan biosynthesis (cell wall biogenesis) in Pricia antarctica.
